Organism: Daucus carota
Source: MapMan bin assignment (PLAZA 5.0)

Genes assigned to this bin (2):
- DCAR_023982
- DCAR_028913

MapMan bin: Protein modification > phosphorylation > TKL protein kinase superfamily > receptor-like protein kinase (RLCK-II)
Identifier: 18.4.1.33
Parent bin: Protein modification > phosphorylation > TKL protein kinase superfamily
